Peptidoglycan biosynthesis in Aspergillus thermomutatus

Class: Cell wall biogenesis. Proteins placed by automatic annotation (unreviewed entries).

Member: UDP-N-acetylmuramate dehydrogenase (EC 1.3.1.98). Genes: CDV56_103272 (A0A397GHK8)
  UDP-N-acetyl-alpha-D-muramate + NADP(+) = UDP-N-acetyl-3-O-(1-carboxyvinyl)-alpha-D-glucosamine + NADPH + H(+) [RHEA:12248]
